One subsystem of EMBL GEMs Actinomadura madurae DSM 43067, a genome-scale metabolic model of Actinomadura madurae DSM 43067: 21 reactions and 18 genes.
The model file names no subsystems; reactions are grouped by the subsystem or pathway that their identifiers have in BiGG, VMH, KEGG or MetaCyc, so a group may be only a fragment of its pathway.

1. 4-Coumarate:Coa Ligase (AMP-Forming), EC 6.2.1.12
   ATP + CoA + Trans 4 Hydroxycinnamate -> AMP + Diphosphate + P coumaroyl CoA C30H38N7O18P3S1  (cytosol)
   Genes: K8Z49_RS00730

2. Enoyl CoA hydratasealdolase
   H2O + P coumaroyl CoA C30H38N7O18P3S1 -> Acetyl-CoA + 4-Hydroxybenzaldehyde  (cytosol)
   Genes: WP_083598179.1

3. 4 hydroxybenzoate NADPHoxygen oxidoreductase  3 hydroxylating, EC 1.14.13.33
   4-Hydroxybenzoate + H+ + NADPH + O2 -> H2O + NADP+ + 3,4-Dihydroxybenzoate  (cytosol)
   Genes: K8Z49_RS04275

4. Protocatechuate 3 4 dioxygenase, EC 1.13.11.3
   O2 + 3,4-Dihydroxybenzoate -> 2 H+ + Cis,cis-Butadiene-1,2,4-tricarboxylate  (cytosol)
   Genes: pcaG and WP_021598604.1

5. MUCCY kt, EC 5.5.1.2
   H+ + Cis,cis-Butadiene-1,2,4-tricarboxylate -> 4-Carboxymuconolactone  (cytosol)
   Genes: pcaB

6. 4CMLCL kt, EC 4.1.1.44
   H+ + 4-Carboxymuconolactone -> CO2 + 5-Oxo-4,5-dihydrofuran-2-acetate  (cytosol)
   Genes: pcaC

7. Mucolactone isomerase, EC 5.3.3.4
   Mucolactone <-> 5-Oxo-4,5-dihydrofuran-2-acetate  (cytosol)

8. 3-oxoadipate enol-lactone hydrolase, EC 3.1.1.24
   H2O + 5-Oxo-4,5-dihydrofuran-2-acetate -> H+ + 3-Oxoadipate  (cytosol)
   Genes: WP_021597987.1 or WP_075022675.1

9. 3-oxoadipate CoA-transferase, EC 2.8.3.6
   Succinyl-CoA + 3-Oxoadipate -> 3-Oxoadipyl-CoA + Succinate  (cytosol)
   Genes: WP_021598805.1 and WP_075020050.1

10. Benzoate 1,2-dioxygenase, EC 1.14.12.10
   H+ + NADH + O2 + Benzoate -> NAD+ + Cis-1,2-Dihydroxycyclohexa-3,5-diene-1-carboxylate  (cytosol)

11. 1,2-dihydrodihydroxybenzoate dehydrogenase, EC 1.3.1.25
   NAD+ + Cis-1,2-Dihydroxycyclohexa-3,5-diene-1-carboxylate -> CO2 + NADH + Catechol  (cytosol)
   Genes: WP_075019610.1

12. Catechol 1,2-dioxygenase;, EC 1.13.11.1
   O2 + Catechol -> 2 H+ + Cis,cis-Muconate  (cytosol)
   Genes: WP_075023668.1

13. Muconate cycloisomerase, EC 5.5.1.1
   H+ + Cis,cis-Muconate <-> Mucolactone  (cytosol)
   Genes: K8Z49_RS39410

14. Feruloyl coenzyme A synthetase  AMP forming, EC 6.2.1.12
   ATP + CoA + 3,4-Dihydroxy-trans-cinnamate -> AMP + Diphosphate + Caffeoyl-CoA  (cytosol)
   Genes: K8Z49_RS00730

15. Enoyl CoA hydratasealdolase
   H2O + Caffeoyl-CoA -> Acetyl-CoA + 3,4-dihydroxybenzaldehyde  (cytosol)
   Genes: WP_083598179.1

16. VNDH 3
   H2O + NAD+ + 3,4-dihydroxybenzaldehyde -> 2 H+ + NADH + 3,4-Dihydroxybenzoate  (cytosol)
   Genes: WP_075023788.1

17. Dehydroshikimate dehydratase, EC 4.2.1.118
   3-Dehydroshikimate -> H2O + 3,4-Dihydroxybenzoate  (cytosol)
   Genes: WP_075020389.1

18. Feruloyl coenzyme A synthetase  AMP forming, EC 6.2.1.34
   ATP + CoA + Ferulate -> AMP + Diphosphate + Feruloyl-CoA  (cytosol)
   Genes: K8Z49_RS00730

19. Enoyl coa hydratasealdolase, EC 4.1.2.41
   H2O + Feruloyl-CoA -> Acetyl-CoA + Vanillin  (cytosol)
   Genes: WP_083598179.1

20. VanillinNAD oxidoreductase, EC 1.2.1.67
   H2O + NAD+ + Vanillin -> 2 H+ + NADH + Vanillate  (cytosol)
   Genes: WP_075023788.1

21. Vanillateoxygen oxidoreductase  demethylating, EC 1.14.13.82
   H+ + NADH + O2 + Vanillate -> Formaldehyde + H2O + NAD+ + 3,4-Dihydroxybenzoate  (cytosol)
   Genes: WP_021591147.1 and WP_075021687.1

Subsystem: Aromatic Compounds Degradation, B Ketoadipate pathway